Organism: Methylophilus medardicus. Proteins placed by automatic annotation (unreviewed entries).

Sub-pathway: XMP from IMP
Step 1 of 1: IMP dehydrogenase (EC 1.1.1.205). Genes: guaB (FIU01_05150, A0A5B8CRP9)
  IMP + NAD(+) + H2O = XMP + NADH + H(+) [RHEA:11708]

Pathway: XMP biosynthesis via de novo pathway (purine metabolism) in Methylophilus medardicus.
